Carbohydrate-active enzymes of one genome, by CAZy family (locus or protein name [GenBank protein]).
Glycoside Hydrolases (GH) in 27 proteins; GlycosylTransferases (GT) in 54 proteins; Carbohydrate Esterases (CE) in 4 proteins; Carbohydrate-Binding Modules (CBM) in 4 proteins

GH1
  PhaeoP129_02552 (BglA) [ATF19164.1]
GH3
  PhaeoP129_02219 [ATF18841.1]
GH13
  PhaeoP129_02547 (AglA) [ATF19159.1]
GH16
  PhaeoP129_03590 [ATF20180.1]
GH18+CE4+GT2
  PhaeoP129_00119 [ATF16791.1]
GH23
  PhaeoP129_03866 [ATF20455.1]
  PhaeoP129_01907 [ATF18535.1]
  PhaeoP129_02733 [ATF19343.1]
  PhaeoP129_03871 [ATF20460.1]
  PhaeoP129_00587 [ATF17247.1]
  PhaeoP129_01510 [ATF18146.1]
GH24
  PhaeoP129_00471 (RrrD) [ATF17132.1]
GH25
  PhaeoP129_00421 [ATF17084.1]
GH36
  PhaeoP129_02598 [ATF19209.1]
GH42
  PhaeoP129_02604 (BgaB) [ATF19215.1]
GH102
  PhaeoP129_03454 [ATF20048.1]
GH103
  PhaeoP129_03579 [ATF20169.1]
  PhaeoP129_02073 [ATF18697.1]
  PhaeoP129_00203 [ATF16872.1]
  PhaeoP129_03663 [ATF20253.1]
  PhaeoP129_03651 [ATF20241.1]
GH108
  PhaeoP129_01621 [ATF18255.1]
  PhaeoP129_01350 [ATF17987.1]
GH186
  PhaeoP129_02093 (MdoG) [ATF18717.1]
GH188
  PhaeoP129_02015 [ATF18640.1]
GHnc
  PhaeoP129_03503 [ATF20096.1]
  PhaeoP129_03255 [ATF19853.1]
GT1
  PhaeoP129_02926 [ATF19534.1]
  PhaeoP129_02922 [ATF19530.1]
GT2
  PhaeoP129_02810 [ATF19420.1]
  PhaeoP129_03597 [ATF20187.1]
  PhaeoP129_02809 [ATF19419.1]
  PhaeoP129_02814 [ATF19424.1]
  PhaeoP129_02094 (MdoH) [ATF18718.1]
  PhaeoP129_04146 [ATF20734.1]
  PhaeoP129_01673 [ATF18305.1]
  PhaeoP129_03593 [ATF20183.1]
  PhaeoP129_02842 [ATF19452.1]
  PhaeoP129_02682 [ATF19292.1]
  PhaeoP129_02819 [ATF19429.1]
  PhaeoP129_03598 [ATF20188.1]
  PhaeoP129_04140 [ATF20728.1]
  PhaeoP129_00694 [ATF17348.1]
  PhaeoP129_03592 [ATF20182.1]
  PhaeoP129_03142 [ATF19747.1]
GT4
  PhaeoP129_02319 (LpcC) [ATF18941.1]
  PhaeoP129_02924 [ATF19532.1]
  PhaeoP129_04147 [ATF20735.1]
  PhaeoP129_04177 [ATF20764.1]
  PhaeoP129_02923 (WcaL) [ATF19531.1]
  PhaeoP129_02820 [ATF19430.1]
GT11
  PhaeoP129_03230 [ATF19828.1]
GT14
  PhaeoP129_03528 [ATF20121.1]
  PhaeoP129_00531 [ATF17191.1]
GT19
  PhaeoP129_01887 (LpxB) [ATF18515.1]
GT25
  PhaeoP129_03225 [ATF19823.1]
GT26
  PhaeoP129_02811 [ATF19421.1]
GT28
  PhaeoP129_02376 (MurG) [ATF18998.1]
GT30
  PhaeoP129_03274 [ATF19872.1]
  PhaeoP129_02318 [ATF18940.1]
GT32+GTnc
  PhaeoP129_01098 [ATF17743.1]
GT41
  PhaeoP129_01571 [ATF18207.1]
  PhaeoP129_01776 [ATF18405.1]
  PhaeoP129_00257 [ATF16925.1]
GT51
  PhaeoP129_00544 [ATF17204.1]
  PhaeoP129_03544 [ATF20135.1]
  PhaeoP129_00061 [ATF16733.1]
  PhaeoP129_01298 (MrcA) [ATF17935.1]
GT107+GT107
  PhaeoP129_02448 (KpsC) [ATF19064.1]
GT119
  PhaeoP129_00827 (MrdB) [ATF17480.1]
  PhaeoP129_02377 (FtsW) [ATF18999.1]
GTnc
  PhaeoP129_02145 [ATF18769.1]
  PhaeoP129_03527 [ATF20120.1]
  PhaeoP129_01097 [ATF17742.1]
  PhaeoP129_00958 (fragment) [ATF17604.1]
  PhaeoP129_03378 [ATF19972.1]
  PhaeoP129_03599 [ATF20189.1]
  PhaeoP129_03783 [ATF20372.1]
  PhaeoP129_02244 [ATF18866.1]
CE4
  PhaeoP129_02802 [ATF19412.1]
CE9
  PhaeoP129_00690 (NagA) [ATF17344.1]
CE11
  PhaeoP129_02367 (LpxC) [ATF18989.1]
CBM50
  PhaeoP129_00010 [ATF16688.1]
  PhaeoP129_01468 [ATF18105.1]
  PhaeoP129_00009 [ATF16687.1]
CBM50+CBM50
  PhaeoP129_02262 [ATF18884.1]

The entry described above is Phaeobacter gallaeciensis P129.